Bacterial cellulose biosynthesis in Cupriavidus alkaliphilus

Class: Glycan metabolism. Proteins placed by automatic annotation (unreviewed entries).

Member: diguanylate cyclase (EC 2.7.7.65). Genes: FHX61_005502 (A0A7W4VFU7), FHX61_004214 (A0A7W4YTT8)
  2 GTP = 3',3'-c-di-GMP + 2 diphosphate [RHEA:24898]
